# External stimuli response > virus > virus movement > plasmodesmal protein (PDLP)

Organism: Lotus japonicus
Source: MapMan bin assignment (MapMan store resource 543)

Genes assigned to this bin (7):
lotjagi5g1v0209700, lotjagi6g1v0055900, lotjagi1g1v0603300, lotjagi4g1v0455800, lotjagi5g1v0160300, lotjagi1g1v0095200, lotjagi1g1v0704800

Identifier: 26.11.1.1
Parent bin: External stimuli response > virus > virus movement
